# Coenzyme metabolism > chlorophyll metabolism > chlorophyll biosynthesis > magnesium-chelatase complex > accessory component GUN4

Organism: Oryza sativa Kitaake
Source: MapMan bin assignment (PLAZA 5.0)

Genes assigned to this bin (1):
- OsKitaake11g099300

Identifier: 7.13.1.1.4
Parent bin: Coenzyme metabolism > chlorophyll metabolism > chlorophyll biosynthesis > magnesium-chelatase complex
